# One carbon pool by folate - Elizabethkingia miricola
KEGG pathway elb00670
Organism: Elizabethkingia miricola (Prokaryotes > Bacteria > Bacteroidota > Elizabethkingia)
Projected from a reference pathway through KEGG orthologs, so not all of it need apply to this organism.
Class: Metabolism > Metabolism of cofactors and vitamins

[Methionine degradation (module M00035, partly present)]
1. L-Methionine => S-Adenosyl-L-methionine. Orthophosphate + Diphosphate + S-Adenosyl-L-methionine <=> ATP + L-Methionine + H2O (R00177, EC 2.5.1.6). Catalysed by S-adenosylmethionine synthetase: metK (VO54_02868).
2. S-Adenosyl-L-methionine => S-Adenosyl-L-homocysteine. Reaction R04858. No gene is listed for this step.
3. S-Adenosyl-L-homocysteine => L-Homocysteine. S-Adenosyl-L-homocysteine + H2O <=> Adenosine + L-Homocysteine (R00192, EC 3.13.2.1). Catalysed by adenosylhomocysteinase: ahcY (VO54_00797).
4. L-Serine + L-Homocysteine => L-Cystathionine. L-Serine + L-Homocysteine <=> L-Cystathionine + H2O (R01290, EC 4.2.1.22). Catalysed by cystathionine beta-synthase: cbs_1 (VO54_00107), cbs_2 (VO54_01609).

[C1-unit interconversion, prokaryotes (module M00140, partly present)]
1. Tetrahydrofolate <=> 5,10-Methylenetetrahydrofolate. 5,10-Methylenetetrahydrofolate + Glycine + H2O <=> Tetrahydrofolate + L-Serine (R00945, EC 2.1.2.1). Catalysed by glycine hydroxymethyltransferase: glyA (VO54_03326).
2. 5,10-Methylenetetrahydrofolate <=> 5,10-Methenyltetrahydrofolate. 5,10-Methylenetetrahydrofolate + NADP+ <=> 5,10-Methenyltetrahydrofolate + NADPH (R01220, EC 1.5.1.5). Catalysed by methylenetetrahydrofolate dehydrogenase (NADP+) / methenyltetrahydrofolate cyclohydrolase: folD (VO54_02806).
3. 5,10-Methenyltetrahydrofolate <=> 10-Formyltetrahydrofolate. 5,10-Methenyltetrahydrofolate + H2O <=> 10-Formyltetrahydrofolate + H+ (R01655, EC 3.5.4.9). Catalysed by methylenetetrahydrofolate dehydrogenase (NADP+) / methenyltetrahydrofolate cyclohydrolase: folD.
4. 10-Formyltetrahydrofolate <=> Tetrahydrofolate. Reaction R00943. No gene is listed for this step.

[Further reactions]
5-Methyltetrahydrofolate <=> Tetrahydrofolate. 5-Methyltetrahydrofolate + L-Homocysteine <=> Tetrahydrofolate + L-Methionine (R00946, EC 2.1.1.13). Catalysed by 5-methyltetrahydrofolate--homocysteine methyltransferase: metH_1 (VO54_03045), metH_2 (VO54_03047).
Tetrahydrofolate <=> 5,10-Methylenetetrahydrofolate. [Protein]-S8-aminomethyldihydrolipoyllysine + Tetrahydrofolate <=> Dihydrolipoylprotein + 5,10-Methylenetetrahydrofolate + Ammonia (R04125, EC 2.1.2.10). Catalysed by glycine cleavage system T protein (aminomethyltransferase): gcvT (VO54_00664).
5,10-Methylenetetrahydrofolate <=> Dihydrofolate. dUMP + 5,10-Methylenetetrahydrofolate <=> Dihydrofolate + dTMP (R02101, EC 2.1.1.45). Catalysed by thymidylate synthase: thyA (VO54_01909).
Dihydrofolate <=> Tetrahydrofolate. Tetrahydrofolate + NAD+ <=> Dihydrofolate + NADH + H+ (R00936, EC 1.5.1.3). Catalysed by dihydrofolate reductase: dfrA (VO54_03237).
Dihydrofolate <=> Tetrahydrofolate. Tetrahydrofolate + NADP+ <=> Dihydrofolate + NADPH + H+ (R00939, EC 1.5.1.3). Catalysed by dihydrofolate reductase: dfrA.
5,10-Methylenetetrahydrofolate => 5-Methyltetrahydrofolate. 5-Methyltetrahydrofolate + NAD+ <=> 5,10-Methylenetetrahydrofolate + NADH + H+ (R07168, EC 1.5.1.54). Catalysed by methylenetetrahydrofolate reductase (NADH): metF (VO54_03048).
5,10-Methenyltetrahydrofolate => Folinic acid. Folinic acid <=> 5,10-Methenyltetrahydrofolate + H2O (R02300, EC 2.1.2.10). Catalysed by glycine cleavage system T protein (aminomethyltransferase): gcvT.
Folinic acid => 5,10-Methenyltetrahydrofolate. ATP + Folinic acid + H+ <=> ADP + Orthophosphate + 5,10-Methenyltetrahydrofolate (R02301, EC 6.3.3.2). Catalysed by 5-formyltetrahydrofolate cyclo-ligase: VO54_02950.
5,10-Methenyltetrahydrofolate => Tetrahydrofolate. 5'-Phosphoribosylglycinamide + 5,10-Methenyltetrahydrofolate + H2O <=> 5'-Phosphoribosyl-N-formylglycinamide + Tetrahydrofolate (R04326, EC 2.1.2.2). Catalysed by phosphoribosylglycinamide formyltransferase 1: purN (VO54_00743).
10-Formyltetrahydrofolate <=> Tetrahydrofolate. 10-Formyltetrahydrofolate + 5'-Phosphoribosylglycinamide <=> Tetrahydrofolate + 5'-Phosphoribosyl-N-formylglycinamide (R04325, EC 2.1.2.2). Catalysed by phosphoribosylglycinamide formyltransferase 1: purN.
10-Formyltetrahydrofolate <=> Tetrahydrofolate. 10-Formyltetrahydrofolate + 1-(5'-Phosphoribosyl)-5-amino-4-imidazolecarboxamide <=> Tetrahydrofolate + 1-(5'-Phosphoribosyl)-5-formamido-4-imidazolecarboxamide (R04560, EC 2.1.2.3). Catalysed by phosphoribosylaminoimidazolecarboxamide formyltransferase / IMP cyclohydrolase: purH (VO54_00742).
Folate => Tetrahydrofolate. Tetrahydrofolate + 2 NAD+ <=> Folate + 2 NADH + 2 H+ (R00937, EC 1.5.1.3). Catalysed by dihydrofolate reductase: dfrA.
Folate => Tetrahydrofolate. Tetrahydrofolate + 2 NADP+ <=> Folate + 2 NADPH + 2 H+ (R00940, EC 1.5.1.3). Catalysed by dihydrofolate reductase: dfrA.
Folate <=> Dihydrofolate. Dihydrofolate + NAD+ <=> Folate + NADH + H+ (R02235, EC 1.5.1.3). Catalysed by dihydrofolate reductase: dfrA.
Folate <=> Dihydrofolate. Dihydrofolate + NADP+ <=> Folate + NADPH + H+ (R02236, EC 1.5.1.3). Catalysed by dihydrofolate reductase: dfrA.

[Other genes on the map]
gcvP (VO54_00125): Glycine dehydrogenase (decarboxylating) [K00281; EC 1.4.4.2]
VO54_00177: Dihydrolipoyl dehydrogenase [K00382; EC 1.8.1.4]
lpd_1 (VO54_00321): Dihydrolipoyl dehydrogenase [K00382; EC 1.8.1.4]
lpd_2 (VO54_01751): Dihydrolipoyl dehydrogenase [K00382; EC 1.8.1.4]
gcvH (VO54_03212): Glycine cleavage system H protein [K02437]

[Modules complete in this genome]
Tetrahydrofolate biosynthesis, GTP => THF (M00126)
Glycine cleavage system (M00621)
